IL18 signaling
Equus caballus pathway, WikiPathways WP4754
This pathway was inferred from Homo sapiens pathway WP4754.gpml (WP4754_r139833) with a 86.0% conversion rate.
Classified as: interleukin-1 signaling pathway; Interleukin mediated signaling pathway; signaling pathway in the adaptive immune response; oxidative phosphorylation pathway

Interleukin-18 (IL-18) is a member of the IL-1 family of cytokines and was initially described as an IFN-γ-inducing factor derived from anti-CD3-stimulated T-helper (Th)1 cells. IL-18 plays a significant role in the activation of hematopoietic cell types mediating both Th1 and Th2 responses and is the primary inducer of interferon-γ in these cells. The biological activity of IL-18 is mediated through its binding to the IL-18 receptor complex and activation of nuclear factor-κB (NF-κB), culminating in the production and release of several cytokines, chemokines, and cellular adhesion molecules. In certain cell types, IL-18 also activates mitogen-activated protein kinases (MAPKs) and phosphoinositide 3-kinase/ AKT serine/threonine kinase (PI3K/AKT) signaling modules leading to the production and release of proinflammatory cytokines. IL-18-mediated signaling acts as one of the vital components of the immunomodulatory cytokine networks involved in host defense, inflammation, and tissue regeneration. Albeit its biomedical importance, a comprehensive resource of IL-18 mediated signaling pathway is currently lacking. In this study, we report on the development of an integrated pathway map of IL-18/IL-18R signaling. The pathway map was developed through literature mining from published literature based on manual curation guidelines adapted from NetPath and includes information on 16 protein-protein interaction events, 38 enzyme-catalysis events, 12 protein translocation events, 26 activations/inhibition events, transcriptional regulators, 230 gene regulation events and 84 induced protein expression events.

How the pathway is wired (the order is not curated; it follows the arrows of the diagram):
1. IRAK1 {P} -> IRAK4 (dashed line)
2. IRAK4 -> TRAF6 (dashed line)
3. TRAF6 -> MAP3K7 {P} (dashed line)
4. TRAF6 -> MAP2K7 (dashed line)
5. MAP3K7 {P} -> IKBKB {P} (dashed line)
6. MAP3K7 {P} -> CHUK {P} (dashed line)
7. MAP3K7 {P} -> PRKAA1 {T172} (dashed line)
8. IKBKB {P} -> NFKBIA {P} (dashed line)
9. IKBKB {P} -> HSPB1 {P} (dashed line)
10. NFKBIA {P} -> NFKB1 (dashed line)
11. NFKBIA {P} -> RELA {S536, S276} (dashed line)
12. NFKB1 -> CSN2 {P} (dashed line)
13. NFKB1 -> CFLAR (dashed line)
14. NFKB1 -> NFKB1 (dashed line)
15. NFKB1 -> CXCL2 RNA (dashed line)
16. NFKB1 -> MMP13 RNA (dashed line)
17. CSN2 {P} -> GSK3B {S9} (dashed line)
18. GSK3B {S9} -> CTNNB1 (dashed line)
19. CTNNB1 -> CTNNB1 (dashed line)
20. RELA {S536, S276} -> RELA (dashed line)
21. RELA {S536, S276} -> CXCL2 RNA (dashed line)
22. RELA -> MMP1 RNA (dashed line)
23. HSPB1 {P} -> CYCS (dashed line)
24. CYCS -> CASP3 (dashed line)
25. CYCS -> CYCS [mitochondria] (dashed line)
26. CYCS [mitochondria] -> CYCS (dashed line)
27. CHUK {P} -> NFKBIA {P} (dashed line)
28. MAP2K7 -> MAPK9 {Y182, T180} (dashed line)
29. MAP2K7 -> MAPK8 {Y185, T183} (dashed line)
30. MAP2K7 -> MAPK3 {T202} (dashed line)
31. MAP2K7 -> MAPK1 {Y204} (dashed line)
32. MAPK9 {Y182, T180} -> JUN RNA (dashed line)
33. MAPK8 {Y185, T183} -> BID (dashed line)
34. MAPK8 {Y185, T183} -> SP1 (dashed line)
35. MAPK8 {Y185, T183} -> JUN RNA (dashed line)
36. BID -> BAX (dashed line)
37. BAX -> BAX [mitochondria] (dashed line)
38. BAX -> PTGS2 RNA (dashed line)
39. BAX [mitochondria] -> CYCS [mitochondria] (dashed line)
40. MAPK3 {T202} -> RPS6KB1 {T389} (dashed line)
41. RPS6KB1 {T389} -> RPS6 {S235, S236, S240, S244} (dashed line)
42. RPS6 {S235, S236, S240, S244} -> VEGFA RNA (dashed line)
43. MAPK1 {Y204} -> LCK {P} (IL-1 stimulates the recruitment of IRAK1 to IL-1 receptor complex, followed by interaction of activated IRAK1 with TRAF6 in 293T cells, leading to NFKB activation.)
44. LCK {P} -> PIK3R1 {P} (dashed line)
45. LCK {P} -> PRKCA {P} (dashed line)
46. PIK3R1 {P} -> AKT1 {T308, S473} (dashed line)
47. PIK3R1 {P} -> PRKCA {P} (dashed line)
48. AKT1 {T308, S473} -> PRKAA1 {T172} (dashed line)
49. AKT1 {T308, S473} -> RPS6KB1 {T389} (dashed line)
50. AKT1 {T308, S473} -> NFKB1 (dashed line)
51. IL18 -> IL-18BP (IL-1 stimulates the interaction of MAP3K3 and TRAF6 in mouse embryonic fibroblasts(MEF) cells.; RING and zinc finger domains of TRAF6 were involved in the activation of MEKK3)
52. IL18 -> SLC12A3 (IL-1 stimulates the recruitment of IRAK1 to IL-1 receptor complex, followed by interaction of activated IRAK1 with TRAF6 in 293T cells, leading to NFKB activation.)
53. IL37 -> IL18R1 (IL-1 stimulates the recruitment of IRAK1 to IL-1 receptor complex, followed by interaction of activated IRAK1 with TRAF6 in 293T cells, leading to NFKB activation.)
54. IL18R1 is linked to MAPK9 {Y182, T180} + SRC {Y419, Y139} + GATA1 + MAPK14 {Y182, T180} + PRKCD {P}
55. IL18R1 -> SLC12A3 (IL-1 stimulates the recruitment of IRAK1 to IL-1 receptor complex, followed by interaction of activated IRAK1 with TRAF6 in 293T cells, leading to NFKB activation.)
56. IL18R1 -> NCF2 + ACACB {S79} [mitochondria] + PTEN {P} + FAS + TNF + STAT3 {Y705} + RAF1 {Y361, Y360} + GRIN2B {P} + FASLG + TNFRSF1A + NCF1 + TP53 + PIK3R1 {P} (dashed line)
57. IL18R1 -> NOX1 (IL-1 stimulates the recruitment of IRAK1 to IL-1 receptor complex, followed by interaction of activated IRAK1 with TRAF6 in 293T cells, leading to NFKB activation.)
58. IL18R1 -> MYD88 (IL-1 stimulates the recruitment of IRAK1 to IL-1 receptor complex, followed by interaction of activated IRAK1 with TRAF6 in 293T cells, leading to NFKB activation.)
59. IL18R1 -> IRAK1 {P} (IL-1 stimulates the recruitment of IRAK1 to IL-1 receptor complex, followed by interaction of activated IRAK1 with TRAF6 in 293T cells, leading to NFKB activation.)
60. IL18R1 -> TICAM2 (IL-1 stimulates the recruitment of IRAK1 to IL-1 receptor complex, followed by interaction of activated IRAK1 with TRAF6 in 293T cells, leading to NFKB activation.)
61. NCF2 -> NCF2 (dashed line)
62. MYD88 -> IRAK4 (dashed line)
63. MYD88 -> TICAM2 (IL-1 stimulates the recruitment of IRAK1 to IL-1 receptor complex, followed by interaction of activated IRAK1 with TRAF6 in 293T cells, leading to NFKB activation.)
64. IRAK1 {P} -> TRAF6 (IL-1 stimulates the recruitment of IRAK1 to IL-1 receptor complex, followed by interaction of activated IRAK1 with TRAF6 in 293T cells, leading to NFKB activation.)
65. FAS -> CASP8 (IL-1 stimulates the recruitment of IRAK1 to IL-1 receptor complex, followed by interaction of activated IRAK1 with TRAF6 in 293T cells, leading to NFKB activation.)
66. FAS -> BAD RNA {S136} (dashed line)
67. CASP8 -> BID (dashed line)
68. BAD RNA {S136} -> BAX (dashed line)
69. BAD RNA {S136} -> BAD RNA (dashed line)
70. PM <-> CY
71. IL18RAP -> NOX1 (IL-1 stimulates the recruitment of IRAK1 to IL-1 receptor complex, followed by interaction of activated IRAK1 with TRAF6 in 293T cells, leading to NFKB activation.)
72. IL18RAP -> TICAM2 (IL-1 stimulates the recruitment of IRAK1 to IL-1 receptor complex, followed by interaction of activated IRAK1 with TRAF6 in 293T cells, leading to NFKB activation.)
73. NCF1 -> NCF1 (dashed line)
74. PRKCD {P} -> MAPK8 {Y185, T183} (dashed line)
75. RAF1 {Y361, Y360} -> MAP2K7 (dashed line)
76. MAPK14 {Y182, T180} -> MEF2A (dashed line)
77. MAPK14 {Y182, T180} -> ATF3 RNA {T71} (dashed line)
78. MAPK14 {Y182, T180} -> JUN RNA (dashed line)
79. MEF2A -> PTGS2 RNA (dashed line)
80. ATF3 RNA {T71} -> BCL2 RNA (dashed line)
81. ATF3 RNA {T71} -> CCNA2 RNA (dashed line)
82. ATF3 RNA {T71} -> CCNB2 RNA (dashed line)
83. vesicle is linked to Ligand
84. PTEN {P} -> PIK3R1 {P} (dashed line)
85. TP53 -> PRKAA1 {T172} (dashed line)
86. TP53 -> BAX (dashed line)
87. Protein <-> PM
88. PRKCB {P} -> BAX (dashed line)
89. PRKCB {P} -> GSK3A {S21} (dashed line)
90. PRKCB {P} -> CTNNB1 (dashed line)
91. PRKCB {P} -> GSK3B {S9} (dashed line)
92. CY <-> MT [mitochondria]
93. PARP1 -> NFKB1 (dashed line)
94. STAT3 {Y705} -> STAT3 (dashed line)
95. NFATC4 {S676} -> NFATC4 (dashed line)
96. CY <-> NU
97. GSK3B -> GSK3B {S9} (dashed line)
98. ELAVL1 -> ELAVL1 (dashed line)
99. ELAVL1 -> IMP3 (IL-1 stimulates the recruitment of IRAK1 to IL-1 receptor complex, followed by interaction of activated IRAK1 with TRAF6 in 293T cells, leading to NFKB activation.)
100. IMP3 -> IMP3 (dashed line)
101. IL10 RNA -> Regulates NK cell activity during Listeria infection (dashed line)
102. FAS RNA -> Activation of intrinsic and extrinsic proapoptotic signaling (dashed line)
103. Tight-junction proteins -> Enhances breast cancer cell migration (dashed line)
104. FADD RNA -> Activation of intrinsic and extrinsic proapoptotic signaling (dashed line)
105. Immune process proteins -> Induces inflammatory response (dashed line)
106. Matrix metalloproteases -> induces ECM degradation and cardiac remodeling (dashed line)
107. Interleukins -> Promotes Th1 response (dashed line)
108. Cell adhesion molecules -> Increases intestinal hyperpermeability and microbial translocation (dashed line)
109. IFNG RNA -> Induces NK cells and Th1 response (dashed line)
110. Cell cycle regulators -> Augments liver cell proliferation (dashed line)
111. Metabolic enzymes -> Mucosal mast cell induced Th2 response (dashed line)
112. Others -> Mucosal mast cell differentiation Mucosal mast cell induced Th2 response (dashed line)
113. Cell death regulators -> Pro-apoptotic reponse (dashed line)

Also drawn, without a connecting line: Protein

Members (277): IRAK1, CYCS, TRAF6, IL18RAP, IL18, BAX, IL18R1, MAPK1, CASP8, NOX1, TICAM2, SLC12A3, LCK, NFKB1, NCF1, NCF2, IMP3, ELAVL1, CTNNB1, GSK3B, CCL2, CCL3, CCL4, IL18BP, IFNG, MMP3, MMP1, MMP14, MMP13, MMP9, MMP2, LTB, IL13, TIMP3, TIMP1, PTX3, IER3, TP53, MYH7, IL17RC, USP50, DEK, FOXN3, PRCC, HSPB8, CCL5, BTG2, TNIP3, CCL1, TMEM165, BIN1, TSHZ1, MBTPS1, PTPN7, PHF20, TRPC2, MTCH1, HPS1, SLC4A7, AARS1, UCK1, ZNF219, NSMF, KCNH2, PPP1R13L, PLOD3, MEPCE, ARFGAP2, RASA3, TRPC4AP, PTMS, EEF2, TRAF1, FAS, FADD, TNFSF11, TNFRSF11B, TNFAIP2, TNFAIP3, TNF, FASLG, CLDN12, CLDN4, CLDN3, CLDN1, CLDN15, JUN, RUNX2, FOS, IRF6, KLF2, BIRC2, BAD, BCL2, BCL2L1, PTEN, PTPRZ1, CCNB2, CCNA2, CDK5R2, PLA2G7, NACA, EPB41, SYT10, ZNF444, RUSC1, CCDC9, FAM110A, ITM2C, GRN, ATF3, NFKBIA, NFKBIE, REL, NFKB2, RELA, NFKBIZ, AKT1, MAPK3, CREB1, MAPK14, PIK3R1, ELK1, MAPK8, CHUK, IKBKB, RPS6, SRC, HSPB1, CSN2, MAP3K7, GSK3A, ACACB, GRIN2B, PRKCA, PRKCB, RAF1, TNFRSF1A, MEF2A, CEBPB, GATA1, SP1, CFLAR, BID, CASP3, IRF1, MAPK9, MYD88, IL1B, IL2RA, IL10, IL12B, IL9, IL6, CCL19, CCL20, CXCL16, CXCL2, CXCL8, NR1H3, ABHD16A, TACR1, SDC4, RGS16, SOCS3, EPS8, GRM7, NR4A1, SEMA6D, HCAR2, SEMA6C, ARF6, RXRB, RPTOR, S1PR4, CD36, CD83, CD81, VEGFA, CCN4, BMP2, HDGF, NOS2, LONP2, NFATC4, BSG, FN1, CNTN2, ICAM1, SPP1, ITGA2B, COL1A1, COL3A1, COL1A2, DES, ACTA1, TMSB4X, ACTA2, SNTB1, LMNB2, KLC1, TF, RAE1, B2M, ABCF1, ARL4D, TOMM40, RANGAP1, PKN1, KITLG, BAZ1B, STK40, HDAC3, USP5, FBXW7, ADIPOQ, NR0B2, NDUFC1, ZDHHC7, GPAT4, HMOX1, ENO1, UGGT1, PYGB, LARS2, PLCG1, APBA2, ADAMTS5, STOML1, ZC3H12A, ZNF143, FAM186B, NRN1, SPON1, STMN1, RPS11, NPPB, NPPA, KRT31, FUT1, CA11, ANP32A, LRRFIP1, NCAPH2, ZBTB7A, RND2, ALS2, ARFGAP1, PRM1, KIFC3, PWWP3A, CENPB, HOXD8, BPGM, ACADS, CPT1A, HADH, PTGS2, PPT2, ACOD1, COX17, ECH1, TGM2, PLD1, PIGT, ARG1, IRAK4, MAP2K7, STAT3, PRKAA1, PARP1, RPS6KB1, IL37, ULBP2, RFX5, TBX21, PRKCD

Diagram labels: IL-18 Signaling Pathway; PLASMA MEMBRANE; LEGEND; mRNA; Protein; Label; Enzyme complex; Auto catalysis; Proteolytic cleavage; Induced catalysis; Induced activation; Induced inhibition; Translocation; Plasma membrane; Cytoplasm; Extracellular; Endosome; Endoplasmic reticulum; Golgi apparatus; Mitochondrion; Nucleus; MITOCHONDRIA; CYTOPLASM; NUCLEUS; MMP inhibitors; Chemokines; Transcription factors; Signaling proteins; NFKB family; Transport proteins; mRNA splicing; Protein synthesis; Oxidative stress; Uncategorized; Hormones; TNF family; Cytokines; Ion channels; Structural proteins; CDs; Growth factors; Deacetylases and Ubiquitinases; Phosphatases; Kinases; Protein-modifying enzymes
References:
- Rex DAB et al. (2019) A comprehensive pathway map of IL-18-mediated signalling. J Cell Commun Signal. PMID 31863285